One subsystem of Gut microbiome atlas model msp_1048, a genome-scale metabolic model of unclassified Lachnoclostridium (metagenomic species pangenome msp_1048): 18 reactions.
The model file names no subsystems; reactions are grouped by the subsystem or pathway that their identifiers have in BiGG, VMH, KEGG or MetaCyc, so a group may be only a fragment of its pathway.

reaction | equation | compartment | EC | gene rule | PMID
L-Tyrosine:tRNA(Tyr) ligase (AMP-forming) | ATP + H+ + L-Tyrosine + tRNA(Tyr) → PPi + AMP + L-Tyrosyl-tRNA(Tyr) | cytosol | 6.1.1.1 | - | -
L-Alanine:tRNA(Ala) ligase (AMP-forming) | ATP + L-Alanine + H+ + tRNA(Ala) → PPi + AMP + L-Alanyl-tRNA | cytosol | 6.1.1.7 | - | -
L-Arginine:tRNA(Arg) ligase (AMP-forming) | ATP + L-Arginine + H+ + tRNA(Arg) → PPi + AMP + L-Arginyl-tRNA | cytosol | 6.1.1.19 | - | -
L-Asparagine:tRNA(Asn) ligase (AMP-forming) | ATP + H+ + L-Asparagine + tRNA(Asn) → PPi + AMP + Asn-tRNA(Asn) | cytosol | 6.1.1.22 | - | -
L-Cysteine:tRNA(Cys) ligase (AMP-forming) | ATP + H+ + L-Cysteine + tRNA(Cys) → PPi + AMP + L-Cysteinyl-tRNA(Cys) | cytosol | 6.1.1.16 | - | -
L-Glutamine:tRNA(Gln) ligase (AMP-forming) | ATP + L-Glutamine + H+ + tRNA(Gln) → PPi + AMP + Gln-tRNA(Gln) | cytosol | 6.1.1.18 | - | -
Glycine:tRNA(Gly) ligase (AMP-forming) | ATP + Glycine + H+ + tRNA(Gly) → PPi + AMP + Glycyl-tRNA(Gly) | cytosol | 6.1.1.14 | - | -
L-Histidine:tRNA(His) ligase (AMP-forming) | ATP + H+ + L-Histidine + tRNA(His) → PPi + AMP + L-Histidyl-tRNA(His) | cytosol | 6.1.1.21 | - | -
L-Isoleucine:tRNA(Ile) ligase (AMP-forming) | ATP + H+ + L-Isoleucine + tRNA(Ile) → PPi + AMP + L-Isoleucyl-tRNA(Ile) | cytosol | 6.1.1.5 | - | -
L-Leucine:tRNA(Leu) ligase (AMP-forming) | ATP + H+ + L-Leucine + tRNA(Leu) → PPi + AMP + L-Leucyl-tRNA | cytosol | 6.1.1.4 | - | -
L-Methionine:tRNAMet ligase (AMP-forming) | ATP + L-Methionine + H+ + tRNA(Met) → PPi + AMP + L-Methionyl-tRNA | cytosol | 6.1.1.10 | - | -
L-Phenylalanine:tRNA(Ala) ligase (AMP-forming) | ATP + L-Phenylalanine + H+ + tRNA(Phe) → PPi + AMP + L-Phenylalanyl-tRNA(Phe) | cytosol | 6.1.1.20 | - | -
L-Proline:tRNA(Pro) ligase (AMP-forming) | ATP + H+ + L-Proline + tRNA(Pro) → PPi + AMP + L-Prolyl-tRNA(Pro) | cytosol | 6.1.1.15 | - | -
L-Serine:tRNA(Ser) ligase (AMP-forming) | ATP + L-Serine + tRNA(Ser) → PPi + AMP + L-Seryl-tRNA(Ser) | cytosol | 6.1.1.11 | - | -
L-Threonine:tRNA(Thr) ligase (AMP-forming) | ATP + L-Threonine + tRNA(Thr) → PPi + AMP + L-Threonyl-tRNA(Thr) | cytosol | 6.1.1.3 | - | -
L-Tryptophan -tRNA(Trp) ligase (AMP-forming) | ATP + L-Tryptophan + H+ + tRNA(Trp) → PPi + AMP + L-Tryptophanyl-tRNA(Trp) | cytosol | 6.1.1.2 | - | -
L-Valine:tRNAVal ligase (AMP-forming) | ATP + H+ + L-Valine + tRNA(Val) → PPi + AMP + L-Valyl-tRNA(Val) | cytosol | 6.1.1.9 | - | -
L-Aspartate:tRNA(Asp) ligase (AMP-forming) | ATP + L-Aspartate + H+ + tRNA(Asp) → PPi + AMP + L-Aspartyl-tRNA(Asp) | cytosol | 6.1.1.12, 6.1.1.23 | - | -

Subsystem: Aminoacyl-tRNA biosynthesis